Bacterial cellulose biosynthesis in Shimwellia blattae DSM 4481 = NBRC 105725

Class: Glycan metabolism. Proteins placed by automatic annotation (unreviewed entries).

Member: cellulose synthase (UDP-forming) (EC 2.4.1.12). Genes: bcsA (EBL_c01480, I2B429), EBL_c05120 (I2B534)
  [(1->4)-beta-D-glucosyl](n) + UDP-alpha-D-glucose = [(1->4)-beta-D-glucosyl](n+1) + UDP + H(+) [RHEA:19929]
Member: diguanylate cyclase (EC 2.7.7.65). Genes: yedQ (EBL_c15390, I2B7Y2)
  2 GTP = 3',3'-c-di-GMP + 2 diphosphate [RHEA:24898]
Other members. Genes: bcsB (EBL_c01490, I2B430), bcsD (EBL_c01510, I2B432), EBL_c05130 (I2B535), EBL_c05140 (I2B536)
